One subsystem of 16bestgem Desmarestia herbacea MALE, a genome-scale metabolic model of Desmarestia herbacea: 4 reactions and 16 genes.

reaction | equation | compartment | EC | gene rule | PMID
Selenocystathionine L-homocysteine-lyase (deaminating) | L-selenocystathionine + H2O → seleno-L-homocysteine + pyruvate + ammonium | cytosol | - | (D_herbacea_M_contig78_14772_1) or (D_herbacea_M_contig140_2450_1) or (D_herbacea_M_contig85_15358_1) or (D_herbacea_M_contig91_15794_1) or (D_herbacea_M_contig28_7608_1) | -
RXN-12730 | seleno-L-homocysteine + 5-methyltetrahydropteroyl tri-L-glutamate → L-selenomethionine + tetrahydropteroyl tri-L-glutamate | cytosol | - | D_herbacea_M_contig36_9339_1 | -
serine O-acetyltransferase | L-serine + acetyl-CoA → O-acetyl-L-serine + CoA | cytosol | - | (D_herbacea_M_contig88_15535_1) or (D_herbacea_M_contig143_2592_1) or (D_herbacea_M_contig22_5933_1) or (D_herbacea_M_contig75_14626_1) | -
O3-Acetyl-L-serine acetate-lyase (adding hydrogen sulfide) | O-acetyl-L-serine + hydrogen selenide → L-selenocysteine + acetate + H+ | cytosol | - | (D_herbacea_M_contig69_14057_1) or (D_herbacea_M_contig29_7861_1 and D_herbacea_M_contig29_7868_1) or (D_herbacea_M_contig28_7628_1) or (D_herbacea_M_contig78_14769_1) or (D_herbacea_M_contig29_7868_1) or (D_herbacea_M_contig29_7861_1) or (D_herbacea_M_contig700_14293_1) | -

Subsystem: seleno-amino acid biosynthesis (plants)